A KEGG organism pathway
Organism: Flavobacterium dauae (Prokaryotes > Bacteria > Bacteroidota > Flavobacterium)
Derived from the reference map by orthology, which does not show that the pathway is active here.

Reactions:
- Octadecanoyl-[acyl-carrier protein] => Oleoyl-[acyl-carrier protein]. Octadecanoyl-[acyl-carrier protein] + 2 Reduced ferredoxin + Oxygen + 2 H+ <=> Oleoyl-[acyl-carrier protein] + 2 Oxidized ferredoxin + 2 H2O (R03370, EC 1.14.19.2). Catalysed by acyl-[acyl-carrier protein] desaturase: NU10_10800.

This pathway is Biosynthesis of unsaturated fatty acids - Flavobacterium dauae.
KEGG pathway fda01040
Class: Metabolism > Lipid metabolism
